Organism: Entomomonas moraniae. Proteins placed by automatic annotation (unreviewed entries).

Member: ethanolamine ammonia-lyase (EC 4.3.1.7). Genes: eutB (DM558_10215, A0A3Q9JJJ5), eutC (DM558_10220, A0A3Q9JJQ6)
  ethanolamine = acetaldehyde + NH4(+) [RHEA:15313]

Pathway: ethanolamine degradation (amine and polyamine degradation) in Entomomonas moraniae.
